# Mismatch repair - Australozyma saopauloensis
KEGG pathway asau03430
Organism: Australozyma saopauloensis (Eukaryotes > Fungi > Ascomycetes > Pichiomycetes)
Projected from a reference pathway through KEGG orthologs, so not all of it need apply to this organism.
Class: Genetic Information Processing > Replication and repair

DNA mismatch repair (MMR) is a highly conserved biological pathway that plays a key role in maintaining genomic stability. MMR corrects DNA mismatches generated during DNA replication, thereby preventing mutations from becoming permanent in dividing cells. MMR also suppresses homologous recombination and was recently shown to play a role in DNA damage signaling. Defects in MMR are associated with genome-wide instability, predisposition to certain types of cancer including HNPCC, resistance to certain chemotherapeutic agents, and abnormalities in meiosis and sterility in mammalian systems. The Escherichia coli MMR pathway has been extensively studied and is well characterized. In E. coli, the mismatch-activated MutS-MutL-ATP complex licenses MutH to incise the nearest unmethylated GATC sequence. UvrD and an exonuclease generate a gap. This gap is filled by pol III and DNA ligase. The GATC sites are then methylated by Dam. Several human MMR proteins have been identified based on their homology to E. coli MMR proteins. These include human homologs of MutS and MutL. Although E. coli MutS and MutL proteins are homodimers, human MutS and MutL homologs are heterodimers. The role of hemimethylated dGATC sites as a signal for strand discrimination is not conserved from E. coli to human. Human MMR is presumed to be nick-directed in vivo, and is thought to discriminate daughter and template strands using a strand-specific nick.

## Genes
- POL3 (88176125): DNA polymerase delta subunit 1 [K02327; EC 2.7.7.7]
- HYS2 (88171935): DNA polymerase delta subunit 2 [K02328]
- POL32 (88171286): DNA polymerase delta subunit 3 [K03504]
- PUMCH_001656 (88172721): ATP-dependent DNA helicase UvrD/PcrA/SRS2 [K03657; EC 5.6.2.4]
- POL30 (88172602): proliferating cell nuclear antigen [K04802]
- RFA1 (88175281): replication factor A1 [K07466]
- MLH1 (88171906): DNA mismatch repair protein MLH1 [K08734]
- MSH2 (88174185): DNA mismatch repair protein MSH2 [K08735]
- MSH3 (88175241): DNA mismatch repair protein MSH3 [K08736]
- MSH6 (88175935): DNA mismatch repair protein MSH6 [K08737]
- RFA2 (88173047): replication factor A2 [K10739]
- EXO1 (88175955): exonuclease 1 [K10746; EC 3.1.-.-]
- PUMCH_000543 (88171612): DNA ligase 1 [K10747; EC 6.5.1.1, 6.5.1.6, 6.5.1.7]
- RFC1 (88174571): replication factor C subunit 1 [K10754]
- RFC2 (88172007): replication factor C subunit 2/4 [K10755]
- RFC4 (88175850): replication factor C subunit 2/4 [K10755]
- RFC5 (88172868): replication factor C subunit 3/5 [K10756]
- RFC3 (88173413): replication factor C subunit 3/5 [K10756]
- PMS1 (88176029): DNA mismatch repair protein PMS2 [K10858]
